Transport, extracellular in Weissella paramesenteroides ATCC 33313
Subsystem of AGORA2 Weissella paramesenteroides ATCC 33313, a genome-scale metabolic model of Weissella paramesenteroides ATCC 33313, version 2.01. It holds 130 reactions and 112 genes.

1. 1,3-propanediol transporter via diffusion
   Propane-1,3-diol [extracellular space] ⇌ Propane-1,3-diol [cytosol]

2. 5-Fluorouracil transport via Faciliated Diffusion
   5-Fluorouracil [extracellular space] ⇌ 5-Fluorouracil [cytosol]

3. Acetaldehyde Reversible Transport
   Acetaldehyde [extracellular space] ⇌ Acetaldehyde [cytosol]

4. acetate transporter
   Acetate [extracellular space] ⇌ Acetate [cytosol]

5. 2-oxoglutarate reversible transport via symport
   2-Oxoglutarate [extracellular space] + H+ [extracellular space] ⇌ 2-Oxoglutarate [cytosol] + H+ [cytosol]
   Genes: 585506.3.peg.740

6. L-alanyl-L-aspartate transport via ABC system
   L-alanyl-L-aspartate [extracellular space] + ATP [cytosol] + H2O [cytosol] → ADP [cytosol] + L-alanyl-L-aspartate [cytosol] + H+ [cytosol] + phosphate [cytosol]
   Genes: 585506.3.peg.131 or (585506.3.peg.1434 and 585506.3.peg.1435 and 585506.3.peg.1436 and 585506.3.peg.1438) or (585506.3.peg.1587 and 585506.3.peg.1588 and 585506.3.peg.1589 and 585506.3.peg.1591) or (585506.3.peg.1862 and 585506.3.peg.1863 and 585506.3.peg.1865 and 585506.3.peg.1866) or 585506.3.peg.311 or 585506.3.peg.62

7. L-alanyl-L-glutamine transport via ABC system
   L-alanyl-L-glutamine [extracellular space] + ATP [cytosol] + H2O [cytosol] → ADP [cytosol] + L-alanyl-L-glutamine [cytosol] + H+ [cytosol] + phosphate [cytosol]
   Genes: 585506.3.peg.131 or (585506.3.peg.1434 and 585506.3.peg.1435 and 585506.3.peg.1436 and 585506.3.peg.1438) or (585506.3.peg.1587 and 585506.3.peg.1588 and 585506.3.peg.1589 and 585506.3.peg.1591) or (585506.3.peg.1862 and 585506.3.peg.1863 and 585506.3.peg.1865 and 585506.3.peg.1866) or 585506.3.peg.311 or 585506.3.peg.62

8. L-alanyl-L-glutamate transport via ABC system
   L-alanyl-L-glutamate [extracellular space] + ATP [cytosol] + H2O [cytosol] → ADP [cytosol] + L-alanyl-L-glutamate [cytosol] + H+ [cytosol] + phosphate [cytosol]
   Genes: 585506.3.peg.131 or (585506.3.peg.1434 and 585506.3.peg.1435 and 585506.3.peg.1436 and 585506.3.peg.1438) or (585506.3.peg.1587 and 585506.3.peg.1588 and 585506.3.peg.1589 and 585506.3.peg.1591) or (585506.3.peg.1862 and 585506.3.peg.1863 and 585506.3.peg.1865 and 585506.3.peg.1866) or 585506.3.peg.311 or 585506.3.peg.62

9. L-alanylglycine transport via ABC system
   L-alanylglycine [extracellular space] + ATP [cytosol] + H2O [cytosol] → ADP [cytosol] + L-alanylglycine [cytosol] + H+ [cytosol] + phosphate [cytosol]
   Genes: 585506.3.peg.131 or (585506.3.peg.1434 and 585506.3.peg.1435 and 585506.3.peg.1436 and 585506.3.peg.1438) or (585506.3.peg.1587 and 585506.3.peg.1588 and 585506.3.peg.1589 and 585506.3.peg.1591) or (585506.3.peg.1862 and 585506.3.peg.1863 and 585506.3.peg.1865 and 585506.3.peg.1866) or 585506.3.peg.311 or 585506.3.peg.62

10. L-alanyl-L-histidine transport via ABC system
   L-alanyl-L-histidine [extracellular space] + ATP [cytosol] + H2O [cytosol] → ADP [cytosol] + L-alanyl-L-histidine [cytosol] + H+ [cytosol] + phosphate [cytosol]
   Genes: 585506.3.peg.131 or (585506.3.peg.1434 and 585506.3.peg.1435 and 585506.3.peg.1436 and 585506.3.peg.1438) or (585506.3.peg.1587 and 585506.3.peg.1588 and 585506.3.peg.1589 and 585506.3.peg.1591) or (585506.3.peg.1862 and 585506.3.peg.1863 and 585506.3.peg.1865 and 585506.3.peg.1866) or 585506.3.peg.311 or 585506.3.peg.62

11. L-alanyl-L-leucine transport via ABC system
   L-alanyl-L-leucine [extracellular space] + ATP [cytosol] + H2O [cytosol] → ADP [cytosol] + L-alanyl-L-leucine [cytosol] + H+ [cytosol] + phosphate [cytosol]
   Genes: 585506.3.peg.131 or (585506.3.peg.1434 and 585506.3.peg.1435 and 585506.3.peg.1436 and 585506.3.peg.1438) or (585506.3.peg.1587 and 585506.3.peg.1588 and 585506.3.peg.1589 and 585506.3.peg.1591) or (585506.3.peg.1862 and 585506.3.peg.1863 and 585506.3.peg.1865 and 585506.3.peg.1866) or 585506.3.peg.311 or 585506.3.peg.62

12. Transport of Alanine via Pat4
   L-alanine [extracellular space] ⇌ L-alanine [cytosol]
   Genes: 585506.3.981.peg or 585506.3.1113.peg

13. L-alanyl-L-threonine transport via ABC system
   L-alanyl-L-threonine [extracellular space] + ATP [cytosol] + H2O [cytosol] → ADP [cytosol] + L-alanyl-L-threonine [cytosol] + H+ [cytosol] + phosphate [cytosol]
   Genes: 585506.3.peg.131 or (585506.3.peg.1434 and 585506.3.peg.1435 and 585506.3.peg.1436 and 585506.3.peg.1438) or (585506.3.peg.1587 and 585506.3.peg.1588 and 585506.3.peg.1589 and 585506.3.peg.1591) or (585506.3.peg.1862 and 585506.3.peg.1863 and 585506.3.peg.1865 and 585506.3.peg.1866) or 585506.3.peg.311 or 585506.3.peg.62

14. Allatoin transport in via proton symport
   Allantoin [extracellular space] + H+ [extracellular space] ⇌ Allantoin [cytosol] + H+ [cytosol]
   Genes: 585506.3.peg.1669

15. L-arabinose transport via ABC system, EC 3.6.3.17
   L-arabinose [extracellular space] + ATP [cytosol] + H2O [cytosol] → ADP [cytosol] + L-arabinose [cytosol] + H+ [cytosol] + phosphate [cytosol]
   Genes: 585506.3.peg.1535 or 585506.3.peg.1630

16. L-arabinose transport via proton symport
   L-arabinose [extracellular space] + H+ [extracellular space] ⇌ L-arabinose [cytosol] + H+ [cytosol]
   Genes: 585506.3.peg.906

17. L-arginine transport via ABC system, EC 3.6.3.21
   L-arginine [extracellular space] + ATP [cytosol] + H2O [cytosol] → ADP [cytosol] + L-arginine [cytosol] + H+ [cytosol] + phosphate [cytosol]
   Genes: 585506.3.894_30.peg or 585506.3.896_30.peg

18. arsenobetaine transport in via ABC system
   Arsenobetaine [extracellular space] + ATP [cytosol] + H2O [cytosol] → ADP [cytosol] + Arsenobetaine [cytosol] + H+ [cytosol] + phosphate [cytosol]
   Genes: (585506.3.peg.37 and 585506.3.peg.38) or (585506.3.peg.37 and 585506.3.peg.453)

19. L-asparagine reversible transport via proton symport
   L-asparagine [extracellular space] + H+ [extracellular space] ⇌ L-asparagine [cytosol] + H+ [cytosol]

20. butanesulfonate transport via ABC system
   ATP [cytosol] + butanesulfonate [extracellular space] + H2O [cytosol] → ADP [cytosol] + butanesulfonate [cytosol] + H+ [cytosol] + phosphate [cytosol]
   Genes: 585506.3.peg.1408 and 585506.3.peg.1409 and 585506.3.peg.1410

21. calcium transport via ABC system, EC 3.6.3, 3.6.3.8
   ATP [cytosol] + calcium(2+) [extracellular space] + H2O [cytosol] → ADP [cytosol] + calcium(2+) [cytosol] + H+ [cytosol] + phosphate [cytosol]

22. cadmium transport out via ABC system, EC 3.6.3.3, 3.6.3.46
   ATP [cytosol] + Cadmium [cytosol] + H2O [cytosol] → ADP [cytosol] + Cadmium [extracellular space] + H+ [cytosol] + phosphate [cytosol]
   Genes: 585506.3.peg.1684 or 585506.3.peg.1835 or 585506.3.peg.78

23. cadmium transport out via antiport, reversible
   Cadmium [cytosol] + H+ [extracellular space] + potassium [extracellular space] ⇌ Cadmium [extracellular space] + H+ [cytosol] + potassium [cytosol]
   Genes: 585506.3.peg.1373

24. potassium transport via uniport reversible (facilitated diffusion)
   potassium [extracellular space] ⇌ potassium [cytosol]

25. potassium proton antiporter irreversible
   H+ [extracellular space] + potassium [cytosol] → H+ [cytosol] + potassium [extracellular space]
   Genes: 585506.3.peg.1083 or 585506.3.peg.1114

26. Zinc transport out via antiport
   H+ [extracellular space] + potassium [extracellular space] + Zinc [cytosol] ⇌ H+ [cytosol] + potassium [cytosol] + Zinc [extracellular space]
   Genes: 585506.3.peg.1373

27. zinc transport via ABC system, EC 3.6.3.5
   ATP [cytosol] + H2O [cytosol] + Zinc [extracellular space] → ADP [cytosol] + H+ [cytosol] + phosphate [cytosol] + Zinc [cytosol]
   Genes: 585506.3.peg.1049 and 585506.3.peg.908 and 585506.3.peg.909 and 585506.3.peg.910

28. L-cysteinylglycine transport via ABC system
   ATP [cytosol] + L-cysteinylglycine [extracellular space] + H2O [cytosol] → ADP [cytosol] + L-cysteinylglycine [cytosol] + H+ [cytosol] + phosphate [cytosol]
   Genes: 585506.3.peg.131 or (585506.3.peg.1434 and 585506.3.peg.1435 and 585506.3.peg.1436 and 585506.3.peg.1438) or (585506.3.peg.1587 and 585506.3.peg.1588 and 585506.3.peg.1589 and 585506.3.peg.1591) or (585506.3.peg.1862 and 585506.3.peg.1863 and 585506.3.peg.1865 and 585506.3.peg.1866) or 585506.3.peg.311 or 585506.3.peg.62

29. CO2 Transporter via Diffusion
   CO2 [extracellular space] ⇌ CO2 [cytosol]

30. cytosine transport in via proton symport
   cytosine [extracellular space] + H+ [extracellular space] → cytosine [cytosol] + H+ [cytosol]
   Genes: 585506.3.peg.1669

31. Crotono-betaine ABC transport
   ATP [cytosol] + crotonobetaine [extracellular space] + H2O [cytosol] → ADP [cytosol] + crotonobetaine [cytosol] + H+ [cytosol] + phosphate [cytosol]
   Genes: (585506.3.peg.37 and 585506.3.peg.38) or (585506.3.peg.37 and 585506.3.peg.453)

32. Cobalt transport via ABC system
   ATP [cytosol] + Co2+ [extracellular space] + H2O [cytosol] → ADP [cytosol] + Co2+ [cytosol] + H+ [cytosol] + phosphate [cytosol]

33. diacetyl transport out via proton antiport
   Diacetyl [cytosol] + H+ [extracellular space] → Diacetyl [extracellular space] + H+ [cytosol]

34. D-Alanine Transport via Proton Symport
   D-alanine [extracellular space] + H+ [extracellular space] ⇌ D-alanine [cytosol] + H+ [cytosol]
   Genes: 585506.3.peg.1113 or 585506.3.peg.1113 or 585506.3.peg.981 or 585506.3.peg.981

35. Dextrin uptake via ABC transporter
   ATP [cytosol] + Dextrin [extracellular space] + H2O [cytosol] → ADP [cytosol] + Dextrin [cytosol] + H+ [cytosol] + phosphate [cytosol]

36. d_Serine transport via proton symport
   H+ [extracellular space] + D-serine [extracellular space] ⇌ H+ [cytosol] + D-serine [cytosol]
   Genes: 585506.3.peg.1113 or 585506.3.peg.981

37. D-Lactate Transport via Proton Symport
   H+ [extracellular space] + D-lactate [extracellular space] ⇌ H+ [cytosol] + D-lactate [cytosol]

38. ethanesulfonate transport via ABC system
   ATP [cytosol] + ethanesulfonate [extracellular space] + H2O [cytosol] → ADP [cytosol] + ethanesulfonate [cytosol] + H+ [cytosol] + phosphate [cytosol]
   Genes: 585506.3.peg.1408 and 585506.3.peg.1409 and 585506.3.peg.1410

39. ethanol reversible transport via proton symport
   Ethanol [extracellular space] + H+ [extracellular space] ⇌ Ethanol [cytosol] + H+ [cytosol]

40. 5-fluorocytosine transport via Faciliated Diffusion
   5-Fluorocytosine [extracellular space] ⇌ 5-Fluorocytosine [cytosol]

41. iron (II) transport via ABC system
   ATP [cytosol] + Fe2+ [extracellular space] + H2O [cytosol] → ADP [cytosol] + Fe2+ [cytosol] + H+ [cytosol] + phosphate [cytosol]

42. iron (III) transport via ABC system, EC 3.6.3.30
   ATP [cytosol] + Fe3+ [extracellular space] + H2O [cytosol] → ADP [cytosol] + Fe3+ [cytosol] + H+ [cytosol] + phosphate [cytosol]

43. Folate Transport by ABCa11
   ATP [cytosol] + Folate [cytosol] + H2O [cytosol] → ADP [cytosol] + Folate [extracellular space] + H+ [cytosol] + phosphate [cytosol]
   Genes: 585506.3.335_25.peg

44. formate transport in via proton symport
   Formate [extracellular space] + H+ [extracellular space] ⇌ Formate [cytosol] + H+ [cytosol]
   Genes: 585506.3.peg.1086

45. D-fructose transport in via proton symport reversible
   D-Fructose [extracellular space] + H+ [extracellular space] ⇌ D-Fructose [cytosol] + H+ [cytosol]

46. Galactitol transport via PEP:Pyr PTS
   galactitol [extracellular space] + Phosphoenolpyruvate [cytosol] → Galactitol 1-phosphate [cytosol] + Pyruvate [cytosol]
   Genes: 585506.3.peg.1635 and 585506.3.peg.1636 and 585506.3.peg.709 and 585506.3.peg.710 and 585506.3.peg.711

47. D-galactose transport via ABC system, EC 3.6.3.17
   ATP [cytosol] + D-Galactose [extracellular space] + H2O [cytosol] → ADP [cytosol] + D-Galactose [cytosol] + H+ [cytosol] + phosphate [cytosol]

48. Galactose Transport (Uniport)
   D-Galactose [extracellular space] ⇌ D-Galactose [cytosol]

49. D-Galactose Transport via Proton Symport
   D-Galactose [extracellular space] + 2 H+ [extracellular space] → D-Galactose [cytosol] + 2 H+ [cytosol]
   Genes: 585506.3.peg.906

50. gbbtn[c] ABC transport
   ATP [cytosol] + gamma-butyrobetaine [extracellular space] + H2O [cytosol] → ADP [cytosol] + gamma-butyrobetaine [cytosol] + H+ [cytosol] + phosphate [cytosol]
   Genes: (585506.3.peg.37 and 585506.3.peg.38) or (585506.3.peg.37 and 585506.3.peg.453)

51. D-gluconate transport via proton symport, reversible
   D-gluconate [extracellular space] + H+ [extracellular space] ⇌ D-gluconate [cytosol] + H+ [cytosol]
   Genes: 585506.3.peg.1418 or 585506.3.peg.275

52. D-glucose transport via ABC system, EC 3.6.3.17
   ATP [cytosol] + D-glucose [extracellular space] + H2O [cytosol] → ADP [cytosol] + D-glucose [cytosol] + H+ [cytosol] + phosphate [cytosol]
   Genes: 585506.3.peg.1535 or 585506.3.peg.1630

53. L-glutamine transport via ABC system, EC 3.6.3.21
   ATP [cytosol] + L-glutamine [extracellular space] + H2O [cytosol] → ADP [cytosol] + L-glutamine [cytosol] + H+ [cytosol] + phosphate [cytosol]
   Genes: 585506.3.1441_26.peg or 585506.3.1622_26_25.peg or 585506.3.1622_26_25.peg

54. L-glutamate transport via proton symport, reversible
   L-glutamate [extracellular space] + H+ [extracellular space] ⇌ L-glutamate [cytosol] + H+ [cytosol]
   Genes: 585506.3.peg.1268

55. Glycyl-L-asparagine transport via ABC system
   ATP [cytosol] + Glycyl-L-asparagine [extracellular space] + H2O [cytosol] → ADP [cytosol] + Glycyl-L-asparagine [cytosol] + H+ [cytosol] + phosphate [cytosol]
   Genes: 585506.3.peg.131 or (585506.3.peg.1434 and 585506.3.peg.1435 and 585506.3.peg.1436 and 585506.3.peg.1438) or (585506.3.peg.1587 and 585506.3.peg.1588 and 585506.3.peg.1589 and 585506.3.peg.1591) or (585506.3.peg.1862 and 585506.3.peg.1863 and 585506.3.peg.1865 and 585506.3.peg.1866) or 585506.3.peg.311 or 585506.3.peg.62

56. Glycyl-L-aspartate transport via ABC system
   ATP [cytosol] + Glycyl-L-aspartate [extracellular space] + H2O [cytosol] → ADP [cytosol] + Glycyl-L-aspartate [cytosol] + H+ [cytosol] + phosphate [cytosol]
   Genes: 585506.3.peg.131 or (585506.3.peg.1434 and 585506.3.peg.1435 and 585506.3.peg.1436 and 585506.3.peg.1438) or (585506.3.peg.1587 and 585506.3.peg.1588 and 585506.3.peg.1589 and 585506.3.peg.1591) or (585506.3.peg.1862 and 585506.3.peg.1863 and 585506.3.peg.1865 and 585506.3.peg.1866) or 585506.3.peg.311 or 585506.3.peg.62

57. Glycine betaine transport via ABC system
   ATP [cytosol] + glycine betaine [extracellular space] + H2O [cytosol] → ADP [cytosol] + glycine betaine [cytosol] + H+ [cytosol] + phosphate [cytosol]
   Genes: (585506.3.peg.37 and 585506.3.peg.38) or (585506.3.peg.37 and 585506.3.peg.453) or (585506.3.peg.375 and 585506.3.peg.376)

58. Gly-Cys ABC transporter
   ATP [cytosol] + Gly-Cys [extracellular space] + H2O [cytosol] → ADP [cytosol] + Gly-Cys [cytosol] + H+ [cytosol] + phosphate [cytosol]
   Genes: 585506.3.peg.131 or (585506.3.peg.1434 and 585506.3.peg.1435 and 585506.3.peg.1436 and 585506.3.peg.1438) or (585506.3.peg.1587 and 585506.3.peg.1588 and 585506.3.peg.1589 and 585506.3.peg.1591) or (585506.3.peg.1862 and 585506.3.peg.1863 and 585506.3.peg.1865 and 585506.3.peg.1866) or 585506.3.peg.311 or 585506.3.peg.62

59. Glycyl-L-glutamine transport via ABC system
   ATP [cytosol] + Glycyl-L-glutamine [extracellular space] + H2O [cytosol] → ADP [cytosol] + Glycyl-L-glutamine [cytosol] + H+ [cytosol] + phosphate [cytosol]
   Genes: 585506.3.peg.131 or (585506.3.peg.1434 and 585506.3.peg.1435 and 585506.3.peg.1436 and 585506.3.peg.1438) or (585506.3.peg.1587 and 585506.3.peg.1588 and 585506.3.peg.1589 and 585506.3.peg.1591) or (585506.3.peg.1862 and 585506.3.peg.1863 and 585506.3.peg.1865 and 585506.3.peg.1866) or 585506.3.peg.311 or 585506.3.peg.62

60. Glycyl-L-glutamate transport via ABC system
   ATP [cytosol] + Glycyl-L-glutamate [extracellular space] + H2O [cytosol] → ADP [cytosol] + Glycyl-L-glutamate [cytosol] + H+ [cytosol] + phosphate [cytosol]
   Genes: 585506.3.peg.131 or (585506.3.peg.1434 and 585506.3.peg.1435 and 585506.3.peg.1436 and 585506.3.peg.1438) or (585506.3.peg.1587 and 585506.3.peg.1588 and 585506.3.peg.1589 and 585506.3.peg.1591) or (585506.3.peg.1862 and 585506.3.peg.1863 and 585506.3.peg.1865 and 585506.3.peg.1866) or 585506.3.peg.311 or 585506.3.peg.62

61. Transport of Glycylleucine by the Apical Pept1 Amino Acid Transporters
   Glycylleucine [extracellular space] + H+ [extracellular space] → Glycylleucine [cytosol] + H+ [cytosol]
   Genes: 585506.3.peg.131 or (585506.3.peg.1434 and 585506.3.peg.1435 and 585506.3.peg.1436 and 585506.3.peg.1438) or (585506.3.peg.1587 and 585506.3.peg.1588 and 585506.3.peg.1589 and 585506.3.peg.1591) or (585506.3.peg.1862 and 585506.3.peg.1863 and 585506.3.peg.1865 and 585506.3.peg.1866) or 585506.3.peg.311 or 585506.3.peg.62

62. Glycyl-L-methionine transport via ABC system
   ATP [cytosol] + Glycyl-L-methionine [extracellular space] + H2O [cytosol] → ADP [cytosol] + Glycyl-L-methionine [cytosol] + H+ [cytosol] + phosphate [cytosol]
   Genes: 585506.3.peg.131 or (585506.3.peg.1434 and 585506.3.peg.1435 and 585506.3.peg.1436 and 585506.3.peg.1438) or (585506.3.peg.1587 and 585506.3.peg.1588 and 585506.3.peg.1589 and 585506.3.peg.1591) or (585506.3.peg.1862 and 585506.3.peg.1863 and 585506.3.peg.1865 and 585506.3.peg.1866) or 585506.3.peg.311 or 585506.3.peg.62

63. Glycyl-L-phenylalanine transport via ABC system
   ATP [cytosol] + Glycylphenylalanine [extracellular space] + H2O [cytosol] → ADP [cytosol] + Glycylphenylalanine [cytosol] + H+ [cytosol] + phosphate [cytosol]
   Genes: 585506.3.peg.131 or (585506.3.peg.1434 and 585506.3.peg.1435 and 585506.3.peg.1436 and 585506.3.peg.1438) or (585506.3.peg.1587 and 585506.3.peg.1588 and 585506.3.peg.1589 and 585506.3.peg.1591) or (585506.3.peg.1862 and 585506.3.peg.1863 and 585506.3.peg.1865 and 585506.3.peg.1866) or 585506.3.peg.311 or 585506.3.peg.62

64. Glycyl-L-proline transport via ABC system
   ATP [cytosol] + Glycylproline [extracellular space] + H2O [cytosol] → ADP [cytosol] + Glycylproline [cytosol] + H+ [cytosol] + phosphate [cytosol]
   Genes: 585506.3.peg.131 or (585506.3.peg.1434 and 585506.3.peg.1435 and 585506.3.peg.1436 and 585506.3.peg.1438) or (585506.3.peg.1587 and 585506.3.peg.1588 and 585506.3.peg.1589 and 585506.3.peg.1591) or (585506.3.peg.1862 and 585506.3.peg.1863 and 585506.3.peg.1865 and 585506.3.peg.1866) or 585506.3.peg.311 or 585506.3.peg.62

65. Glycyl-L-tyrosine transport via ABC system
   ATP [cytosol] + Glycyl-L-tyrosine [extracellular space] + H2O [cytosol] → ADP [cytosol] + Glycyl-L-tyrosine [cytosol] + H+ [cytosol] + phosphate [cytosol]
   Genes: 585506.3.peg.131 or (585506.3.peg.1434 and 585506.3.peg.1435 and 585506.3.peg.1436 and 585506.3.peg.1438) or (585506.3.peg.1587 and 585506.3.peg.1588 and 585506.3.peg.1589 and 585506.3.peg.1591) or (585506.3.peg.1862 and 585506.3.peg.1863 and 585506.3.peg.1865 and 585506.3.peg.1866) or 585506.3.peg.311 or 585506.3.peg.62

66. Glycine Reversible Transport via Proton Symport
   Glycine [extracellular space] + H+ [extracellular space] ⇌ Glycine [cytosol] + H+ [cytosol]
   Genes: 585506.3.1113_7.peg or 585506.3.981_7.peg

67. H2O Transport via Diffusion
   H2O [extracellular space] ⇌ H2O [cytosol]

68. hexanesulfonate transport via ABC system
   ATP [cytosol] + H2O [cytosol] + hexanesulfonate [extracellular space] → ADP [cytosol] + H+ [cytosol] + hexanesulfonate [cytosol] + phosphate [cytosol]
   Genes: 585506.3.peg.1408 and 585506.3.peg.1409 and 585506.3.peg.1410

69. Mercury (Hg+2) ABC transporter
   ATP [cytosol] + H2O [cytosol] + Hg2+ [cytosol] → ADP [cytosol] + H+ [cytosol] + Hg2+ [extracellular space] + phosphate [cytosol]
   Genes: 585506.3.peg.1684 or 585506.3.peg.1835 or 585506.3.peg.78

70. Hydroxymethylpyrimidine transport via ABC
   4-Amino-5-hydroxymethyl-2-methylpyrimidine [extracellular space] + ATP [cytosol] + H2O [cytosol] → 4-Amino-5-hydroxymethyl-2-methylpyrimidine [cytosol] + ADP [cytosol] + H+ [cytosol] + phosphate [cytosol]
   Genes: 585506.3.155.peg

71. Hypoxanthine Transport
   Hypoxanthine [extracellular space] ⇌ Hypoxanthine [cytosol]
   Genes: 585506.3.peg.1074 or 585506.3.peg.1300

72. L-isoleucine transport via ABC system
   ATP [cytosol] + H2O [cytosol] + L-isoleucine [extracellular space] → ADP [cytosol] + H+ [cytosol] + L-isoleucine [cytosol] + phosphate [cytosol]

73. isethionate transport via ABC system
   ATP [cytosol] + H2O [cytosol] + Isethionic acid [extracellular space] → ADP [cytosol] + H+ [cytosol] + Isethionic acid [cytosol] + phosphate [cytosol]
   Genes: 585506.3.peg.1408 and 585506.3.peg.1409 and 585506.3.peg.1410

74. Lactulose transport via proton symport
   H+ [extracellular space] + Lactulose [extracellular space] ⇌ H+ [cytosol] + Lactulose [cytosol]

75. Lactose transport via proton symport
   H+ [extracellular space] + Lactose [extracellular space] ⇌ H+ [cytosol] + Lactose [cytosol]
   Genes: 585506.3.peg.1015

76. L-cysteate transport via ABC system
   L-cysteate(1-) [extracellular space] + ATP [cytosol] + H2O [cytosol] → L-cysteate(1-) [cytosol] + ADP [cytosol] + H+ [cytosol] + phosphate [cytosol]
   Genes: 585506.3.peg.1408 and 585506.3.peg.1409 and 585506.3.peg.1410

77. L-leucine reversible transport via proton symport
   H+ [extracellular space] + L-leucine [extracellular space] ⇌ H+ [cytosol] + L-leucine [cytosol]

78. L-lysine transport out via proton antiport (cytoplasm to extracellular)
   H+ [extracellular space] + L-lysine [cytosol] → H+ [cytosol] + L-lysine [extracellular space]
   Genes: 585506.3.peg.600

79. maltohexaose transport via ABC system
   ATP [cytosol] + H2O [cytosol] + Maltohexaose [extracellular space] → ADP [cytosol] + H+ [cytosol] + Maltohexaose [cytosol] + phosphate [cytosol]
   Genes: 585506.3.peg.1631 and 585506.3.peg.1632 and 585506.3.peg.1633

80. Maltotriose transport via ABC system, EC 3.6.3
   ATP [cytosol] + H2O [cytosol] + maltotriose [extracellular space] → ADP [cytosol] + H+ [cytosol] + maltotriose [cytosol] + phosphate [cytosol]
   Genes: 585506.3.peg.1631 and 585506.3.peg.1632 and 585506.3.peg.1633

81. maltose transport via ABC system, EC 3.6.3.19
   ATP [cytosol] + H2O [cytosol] + Maltose [extracellular space] → ADP [cytosol] + H+ [cytosol] + Maltose [cytosol] + phosphate [cytosol]
   Genes: 585506.3.peg.1535 or (585506.3.peg.1630 and 585506.3.peg.1631 and 585506.3.peg.1632 and 585506.3.peg.1633)

82. mannotriose transport via ABC transporter
   ATP [cytosol] + H2O [cytosol] + mannotriose (beta-1,4) [extracellular space] → ADP [cytosol] + H+ [cytosol] + mannotriose (beta-1,4) [cytosol] + phosphate [cytosol]

83. D-mannose transport via PEP:Pyr PTS
   D-Mannose [extracellular space] + Phosphoenolpyruvate [cytosol] → D-Mannose 6-phosphate [cytosol] + Pyruvate [cytosol]
   Genes: 585506.3.peg.1635 and 585506.3.peg.1636 and 585506.3.peg.433 and 585506.3.peg.434 and 585506.3.peg.435

84. Melibiose transport in via symport, reversible
   H+ [extracellular space] + Melibiose [extracellular space] ⇌ H+ [cytosol] + Melibiose [cytosol]
   Genes: 585506.3.peg.1413

85. L-methionyl-L-alanine transport via ABC system
   ATP [cytosol] + H2O [cytosol] + L-methionyl-L-alanine [extracellular space] → ADP [cytosol] + H+ [cytosol] + L-methionyl-L-alanine [cytosol] + phosphate [cytosol]
   Genes: 585506.3.peg.131 or (585506.3.peg.1434 and 585506.3.peg.1435 and 585506.3.peg.1436 and 585506.3.peg.1438) or (585506.3.peg.1587 and 585506.3.peg.1588 and 585506.3.peg.1589 and 585506.3.peg.1591) or (585506.3.peg.1862 and 585506.3.peg.1863 and 585506.3.peg.1865 and 585506.3.peg.1866) or 585506.3.peg.311 or 585506.3.peg.62

86. D-methionine transport via ABC system
   ATP [cytosol] + H2O [cytosol] + D-Methionine [extracellular space] → ADP [cytosol] + H+ [cytosol] + D-Methionine [cytosol] + phosphate [cytosol]
   Genes: (585506.3.peg.107 and 585506.3.peg.1144 and 585506.3.peg.1145 and 585506.3.peg.41 and 585506.3.peg.787 and 585506.3.peg.789) or (585506.3.peg.107 and 585506.3.peg.789) or (585506.3.peg.1144 and 585506.3.peg.1145) or (585506.3.peg.41 and 585506.3.peg.787 and 585506.3.peg.789)

87. L-methionine S-oxide transport via ABC system
   ATP [cytosol] + H2O [cytosol] + L-Methionine Sulfoxide [extracellular space] → ADP [cytosol] + H+ [cytosol] + L-Methionine Sulfoxide [cytosol] + phosphate [cytosol]
   Genes: (585506.3.peg.107 and 585506.3.peg.1144 and 585506.3.peg.1145 and 585506.3.peg.41 and 585506.3.peg.787 and 585506.3.peg.789) or (585506.3.peg.107 and 585506.3.peg.789) or (585506.3.peg.1144 and 585506.3.peg.1145) or (585506.3.peg.41 and 585506.3.peg.787 and 585506.3.peg.789)

88. L-methionine R-oxide transport via ABC system
   ATP [cytosol] + H2O [cytosol] + L-methionine-R-sulfoxide [extracellular space] → ADP [cytosol] + H+ [cytosol] + L-methionine-R-sulfoxide [cytosol] + phosphate [cytosol]
   Genes: (585506.3.peg.107 and 585506.3.peg.1144 and 585506.3.peg.1145 and 585506.3.peg.41 and 585506.3.peg.787 and 585506.3.peg.789) or (585506.3.peg.107 and 585506.3.peg.789) or (585506.3.peg.1144 and 585506.3.peg.1145) or (585506.3.peg.41 and 585506.3.peg.787 and 585506.3.peg.789)

89. L-methionine transport via ABC system
   ATP [cytosol] + H2O [cytosol] + L-methionine [extracellular space] → ADP [cytosol] + H+ [cytosol] + L-methionine [cytosol] + phosphate [cytosol]
   Genes: 585506.3.1000_28.peg or 585506.3.1002_26.peg or 585506.3.576_26.peg or 585506.3.789_24.peg

90. manganese transport via ABC system, EC 3.6.3.35
   ATP [cytosol] + H2O [cytosol] + Mn2+ [extracellular space] → ADP [cytosol] + H+ [cytosol] + Mn2+ [cytosol] + phosphate [cytosol]
   Genes: 585506.3.peg.758 and 585506.3.peg.759 and 585506.3.peg.760

91. manganese transport in via proton symport
   H+ [extracellular space] + Mn2+ [extracellular space] → H+ [cytosol] + Mn2+ [cytosol]
   Genes: 585506.3.peg.1573 or 585506.3.peg.302 or 585506.3.peg.949

92. MOPS transport via ABC system
   ATP [cytosol] + H2O [cytosol] + 3-(n-Morpholino)Propanesulfonic Acid [extracellular space] → ADP [cytosol] + H+ [cytosol] + 3-(n-Morpholino)Propanesulfonic Acid [cytosol] + phosphate [cytosol]
   Genes: 585506.3.peg.1408 and 585506.3.peg.1409 and 585506.3.peg.1410

93. methanesulfonate transport via ABC system (periplasm)
   ATP [cytosol] + H2O [cytosol] + methanesulfonate [extracellular space] → ADP [cytosol] + H+ [cytosol] + methanesulfonate [cytosol] + phosphate [cytosol]
   Genes: 585506.3.peg.1408 and 585506.3.peg.1409 and 585506.3.peg.1410

94. Sodium Proton Antiporter (H:Na Is 1:1)
   H+ [extracellular space] + Sodium [cytosol] ⇌ H+ [cytosol] + Sodium [extracellular space]
   Genes: 585506.3.peg.1612 or 585506.3.peg.1612 or 585506.3.peg.172 or 585506.3.peg.172 or 585506.3.peg.1899 or 585506.3.peg.1899

95. Transport of Ammonium ion, EC 3.2.1.18
   Ammonium [extracellular space] ⇌ Ammonium [cytosol]

96. NMN permease
   NMN [extracellular space] → NMN [cytosol]
   Genes: 585506.3.1234_8.peg or 585506.3.1755_8.peg or 585506.3.474_8.peg

97. O2 Transport (Diffusion)
   O2 [extracellular space] ⇌ O2 [cytosol]

98. Lead (Pb+2) ABC transporter
   ATP [cytosol] + H2O [cytosol] + Lead [cytosol] → ADP [cytosol] + H+ [cytosol] + Lead [extracellular space] + phosphate [cytosol]
   Genes: 585506.3.peg.1684 or 585506.3.peg.1835 or 585506.3.peg.78

99. L-phenylalanine reversible transport via proton symport
   H+ [extracellular space] + L-phenylalanine [extracellular space] ⇌ H+ [cytosol] + L-phenylalanine [cytosol]

100. phosphate transport via ABC system, EC 3.6.3.27
   ATP [cytosol] + H2O [cytosol] + phosphate [extracellular space] → ADP [cytosol] + H+ [cytosol] + 2 phosphate [cytosol]
   Genes: (585506.3.peg.614 and 585506.3.peg.615 and 585506.3.peg.616 and 585506.3.peg.617 and 585506.3.peg.618) or 585506.3.peg.727

101. Pantothenate sodium symporter
   Sodium [extracellular space] + (R)-Pantothenate [extracellular space] → Sodium [cytosol] + (R)-Pantothenate [cytosol]

102. L-proline transport via ABC system
   ATP [cytosol] + H2O [cytosol] + L-proline [extracellular space] → ADP [cytosol] + H+ [cytosol] + phosphate [cytosol] + L-proline [cytosol]
   Genes: 585506.3.peg.375 and 585506.3.peg.376

103. Putrescine-ABC transport, EC 3.6.3.31
   ATP [cytosol] + H2O [cytosol] + Putrescine [extracellular space] → ADP [cytosol] + H+ [cytosol] + phosphate [cytosol] + Putrescine [cytosol]
   Genes: 585506.3.peg.1649 and 585506.3.peg.1650 and 585506.3.peg.1651 and 585506.3.peg.1652

104. Transport of Pyridoxal
   Pyridoxal [extracellular space] ⇌ Pyridoxal [cytosol]

105. riboflavin transport in via proton symport reversible
   H+ [extracellular space] + Riboflavin [extracellular space] ⇌ H+ [cytosol] + Riboflavin [cytosol]
   Genes: 585506.3.peg.164

106. L-serine reversible transport via proton symport
   H+ [extracellular space] + L-serine [extracellular space] ⇌ H+ [cytosol] + L-serine [cytosol]
   Genes: 585506.3.peg.1113 or 585506.3.peg.981

107. sulfate transport in via proton symport
   H+ [extracellular space] + sulfate [extracellular space] ⇌ H+ [cytosol] + sulfate [cytosol]

108. spermidine transport via ABC system, EC 3.6.3.31
   ATP [cytosol] + H2O [cytosol] + Spermidine [extracellular space] → ADP [cytosol] + H+ [cytosol] + phosphate [cytosol] + Spermidine [cytosol]
   Genes: 585506.3.peg.1649 and 585506.3.peg.1650 and 585506.3.peg.1651 and 585506.3.peg.1652

109. stachyose transport via ABC system (import)
   ATP [cytosol] + H2O [cytosol] + Stachyose [extracellular space] → ADP [cytosol] + H+ [cytosol] + phosphate [cytosol] + Stachyose [cytosol]

110. succinate transport via proton symport
   H+ [extracellular space] + Succinate [extracellular space] ⇌ H+ [cytosol] + Succinate [cytosol]

111. sucrose transport via PEP:Pyr PTS, EC 2.7.1.69
   Phosphoenolpyruvate [cytosol] + Sucrose [extracellular space] → Pyruvate [cytosol] + Sucrose 6-phosphate [cytosol]
   Genes: 585506.3.peg.1635 and 585506.3.peg.1636 and 585506.3.peg.438

112. sulfoacetate transport via ABC system
   ATP [cytosol] + H2O [cytosol] + sulfoacetate [extracellular space] → ADP [cytosol] + H+ [cytosol] + phosphate [cytosol] + sulfoacetate [cytosol]
   Genes: 585506.3.peg.1408 and 585506.3.peg.1409 and 585506.3.peg.1410

113. taurine transport via ABC system, EC 3.6.3.36
   ATP [cytosol] + H2O [cytosol] + Taurine [extracellular space] → ADP [cytosol] + H+ [cytosol] + phosphate [cytosol] + Taurine [cytosol]
   Genes: 585506.3.peg.1408 and 585506.3.peg.1409 and 585506.3.peg.1410

114. Thiamine Transport in via Proton Antiport
   H+ [cytosol] + Thiamin [extracellular space] ⇌ H+ [extracellular space] + Thiamin [cytosol]
   Genes: 585506.3.peg.1669

115. L-threonine reversible transport via proton symport
   H+ [extracellular space] + L-threonine [extracellular space] ⇌ H+ [cytosol] + L-threonine [cytosol]

116. trehalose transport via PEP:Pyr PTS, EC 2.7.1.69
   Phosphoenolpyruvate [cytosol] + Trehalose [extracellular space] → Pyruvate [cytosol] + alpha,alpha-Trehalose 6-phosphate [cytosol]
   Genes: 585506.3.peg.1635 and 585506.3.peg.1636 and 585506.3.peg.443

117. L-tryptophan reversible transport via proton symport
   H+ [extracellular space] + L-tryptophan [extracellular space] ⇌ H+ [cytosol] + L-tryptophan [cytosol]

118. L-tyrosine reversible transport via proton symport
   H+ [extracellular space] + L-tyrosine [extracellular space] ⇌ H+ [cytosol] + L-tyrosine [cytosol]

119. uracil transport in via proton symport
   H+ [extracellular space] + uracil [extracellular space] → H+ [cytosol] + uracil [cytosol]
   Genes: 585506.3.peg.1669 or 585506.3.peg.863

120. L-valine transport via ABC system
   ATP [cytosol] + H2O [cytosol] + L-valine [extracellular space] → ADP [cytosol] + H+ [cytosol] + phosphate [cytosol] + L-valine [cytosol]

121. xanthine transport in via proton symport
   H+ [extracellular space] + Xanthine [extracellular space] ⇌ H+ [cytosol] + Xanthine [cytosol]
   Genes: 585506.3.1037.peg or 585506.3.1578.peg

122. D-Xylose Reversible Transport
   aldehydo-D-xylose [extracellular space] ⇌ aldehydo-D-xylose [cytosol]
   Genes: 585506.3.peg.743 or 585506.3.peg.906

123. Major Facilitator (Mfs) Tcdb:2.A.18.6.3
   L-glutamate [extracellular space] + Sodium [extracellular space] → L-glutamate [cytosol] + Sodium [cytosol]
   Genes: 585506.3.peg.1268

124. Major Facilitator(MFS) TCDB:2.A.1.14.6
   Chloride [extracellular space] ⇌ Chloride [cytosol]
   Genes: 585506.3.peg.844

125. Copper transport via ABC system, EC 3.6.3.4
   ATP [cytosol] + Cu2+ [extracellular space] + H2O [cytosol] → ADP [cytosol] + Cu2+ [cytosol] + H+ [cytosol] + phosphate [cytosol]
   Genes: 585506.3.peg.1684 or 585506.3.peg.1835 or 585506.3.peg.78

126. Copper export via ATPase, EC 3.6.3, 3.6.3.4
   ATP [cytosol] + Cu2+ [cytosol] + H2O [cytosol] → ADP [cytosol] + Cu2+ [extracellular space] + H+ [cytosol] + phosphate [cytosol]
   Genes: 585506.3.peg.1684 or 585506.3.peg.1835 or 585506.3.peg.78

127. Transport of L-Histidine by Y+ Transporter
   L-histidine [cytosol] ⇌ L-histidine [extracellular space]
   Genes: 585506.3.941_16.peg

128. L histidine transport in via proton symport
   H+ [extracellular space] + L-histidine [extracellular space] → H+ [cytosol] + L-histidine [cytosol]

129. magnesium transport via ABC system, EC 3.6.3.2
   ATP [cytosol] + H2O [cytosol] + magnesium [extracellular space] → ADP [cytosol] + H+ [cytosol] + magnesium [cytosol] + phosphate [cytosol]

130. magnesium transport in/out via permease (no H+)
   magnesium [cytosol] ⇌ magnesium [extracellular space]
   Genes: 585506.3.peg.9

Genes: 585506.3.peg.740, 585506.3.peg.131, 585506.3.peg.1434, 585506.3.peg.1435, 585506.3.peg.1436, 585506.3.peg.1438, 585506.3.peg.1587, 585506.3.peg.1588, 585506.3.peg.1589, 585506.3.peg.1591, 585506.3.peg.1862, 585506.3.peg.1863, 585506.3.peg.1865, 585506.3.peg.1866, 585506.3.peg.311, 585506.3.peg.62, 585506.3.981.peg, 585506.3.1113.peg, 585506.3.peg.1669, 585506.3.peg.1535, 585506.3.peg.1630, 585506.3.peg.906, 585506.3.894_30.peg, 585506.3.896_30.peg, 585506.3.peg.37, 585506.3.peg.38, 585506.3.peg.453, 585506.3.peg.1408, 585506.3.peg.1409, 585506.3.peg.1410, 585506.3.peg.1684, 585506.3.peg.1835, 585506.3.peg.78, 585506.3.peg.1373, 585506.3.peg.1113, 585506.3.peg.981, 585506.3.335_25.peg, 585506.3.peg.1086, 585506.3.peg.1635, 585506.3.peg.1636, 585506.3.peg.709, 585506.3.peg.710, 585506.3.peg.711, 585506.3.peg.1418, 585506.3.peg.275, 585506.3.1441_26.peg, 585506.3.1622_26_25.peg, 585506.3.peg.1268, 585506.3.peg.375, 585506.3.peg.376, 585506.3.1113_7.peg, 585506.3.981_7.peg, 585506.3.941_16.peg, 585506.3.155.peg, 585506.3.peg.1074, 585506.3.peg.1300, 585506.3.peg.1083, 585506.3.peg.1114, 585506.3.peg.1015, 585506.3.peg.600, 585506.3.peg.1631, 585506.3.peg.1632, 585506.3.peg.1633, 585506.3.peg.433, 585506.3.peg.434, 585506.3.peg.435, 585506.3.peg.1413, 585506.3.peg.107, 585506.3.peg.1144, 585506.3.peg.1145, 585506.3.peg.41, 585506.3.peg.787, 585506.3.peg.789, 585506.3.1000_28.peg, 585506.3.1002_26.peg, 585506.3.576_26.peg, 585506.3.789_24.peg, 585506.3.peg.9, 585506.3.peg.758, 585506.3.peg.759, 585506.3.peg.760, 585506.3.peg.1573, 585506.3.peg.302, 585506.3.peg.949, 585506.3.peg.1612, 585506.3.peg.172, 585506.3.peg.1899, 585506.3.1234_8.peg, 585506.3.1755_8.peg, 585506.3.474_8.peg, 585506.3.peg.614, 585506.3.peg.615, 585506.3.peg.616, 585506.3.peg.617, 585506.3.peg.618, 585506.3.peg.727, 585506.3.peg.1649, 585506.3.peg.1650, 585506.3.peg.1651, 585506.3.peg.1652, 585506.3.peg.164, 585506.3.peg.438, 585506.3.peg.443, 585506.3.peg.863, 585506.3.1037.peg, 585506.3.1578.peg, 585506.3.peg.743, 585506.3.peg.1049, 585506.3.peg.908, 585506.3.peg.909, 585506.3.peg.910, 585506.3.peg.844